Organism: Dickeya dadantii 3937. Proteins placed by automatic annotation (unreviewed entries).

Sub-pathway: pyridoxal 5'-phosphate from pyridoxal
Step 1 of 1: pyridoxal kinase (EC 2.7.1.35). Genes: pdxY (Dda3937_00091, E0SG19)
  pyridoxal + ATP = pyridoxal 5'-phosphate + ADP + H(+) [RHEA:10224]

Pathway: pyridoxal 5'-phosphate salvage (cofactor metabolism) in Dickeya dadantii 3937.
